One subsystem of AGORA2 Lachnospiraceae nov ERR2221111, a genome-scale metabolic model of Lachnospiraceae nov ERR2221111, version 2.01: 8 reactions and 10 genes.
Reactions are grouped by the subsystem they have in other AGORA2 strains.

reaction | equation | compartment | EC | gene rule | PMID
Formate Dehydrogenase | Formate + NAD+ → CO2 + NADH | cytoplasm | 1.2.1.2 | ERR2221111.contigs.RAST.CDS.5324 or ERR2221111.contigs.RAST.CDS.2324 | -
Glycolate dehydrogenase (NAD) | glyoxylate + H+ + NADH → glycolate + NAD+ | cytoplasm | 1.1.1.26 | ERR2221111.contigs.RAST.CDS.5694 and ERR2221111.contigs.RAST.CDS.5694 | -
Glycolate Dehydrogenase (NADP) | glyoxylate + H+ + NADPH → glycolate + NADP+ | cytoplasm | 1.1.1.79 | ERR2221111.contigs.RAST.CDS.5694 and ERR2221111.contigs.RAST.CDS.5694 | -
lacaldehyde reductase (S-propane-1,2-diol forming) | H+ + (S)-lactaldehyde + NADH ⇌ (S)-propane-1,2-diol + NAD+ | cytoplasm | 1.1.1.77 | ERR2221111.contigs.RAST.CDS.2608 | -
Phosphoglycolate Phosphatase | 2-phosphonatoglycolate(3-) + H2O → glycolate + phosphate | cytoplasm | 3.1.3.18 | ERR2221111.contigs.RAST.CDS.1379 or ERR2221111.contigs.RAST.CDS.2832 | -
L(+)-tartrate dehydratase | L-tartrate → H2O + Oxaloacetate | cytoplasm | 4.2.1.32 | ERR2221111.contigs.RAST.CDS.1244 or ERR2221111.contigs.RAST.CDS.1243 | -
tartronate semialdehyde reductase irreversible | 2-Hydroxy-3-oxopropanoate + H+ + NADH → D-glycerate + NAD+ | cytoplasm | - | ERR2221111.contigs.RAST.CDS.4682 or ERR2221111.contigs.RAST.CDS.3559 | -
tartronate semialdehyde reductase, NADP | 2-Hydroxy-3-oxopropanoate + H+ + NADPH ⇌ D-glycerate + NADP+ | cytoplasm | 1.1.1.60 | ERR2221111.contigs.RAST.CDS.3559 or ERR2221111.contigs.RAST.CDS.4682 | -

Subsystem: Glyoxylate and dicarboxylate metabolism